A KEGG organism pathway
Organism: Gasterosteus aculeatus (three-spined stickleback) (Eukaryotes > Animals > Fishes > other Teleostei)
Projected from a reference pathway through KEGG orthologs, so not all of it need apply to this organism.

[Reaction sequence 1]
Step 1: N-Acylsphingosine => Galactosylceramide. UDP-alpha-D-galactose + N-Acylsphingosine <=> UDP + Galactosylceramide (R01500, EC 2.4.1.47). Catalysed by ceramide galactosyltransferase: ugt8 (120825483).
Step 2: Galactosylceramide => Sulfatide. 3'-Phosphoadenylyl sulfate + Galactosylceramide <=> Adenosine 3',5'-bisphosphate + Sulfatide (R04017, EC 2.8.2.11). Catalysed by galactosylceramide sulfotransferase: gal3st1a (120831169), gal3st1b (120831660).
Step 3: New starting compound: 1-Alkyl-2-acylglycerol => Galactosyl-1-alkyl-2-acylglycerol. 1-Alkyl-2-acylglycerol + UDP-alpha-D-galactose <=> Galactosyl-1-alkyl-2-acylglycerol + UDP (R10804, EC 2.4.1.47). Catalysed by ceramide galactosyltransferase: ugt8.
Step 4: Galactosyl-1-alkyl-2-acylglycerol => Seminolipid. 3'-Phosphoadenylyl sulfate + Galactosyl-1-alkyl-2-acylglycerol <=> Adenosine 3',5'-bisphosphate + Seminolipid (R10805, EC 2.8.2.11). Catalysed by galactosylceramide sulfotransferase: gal3st1a, gal3st1b.

[Further reactions]
* 1-(1-Alkenyl)-sn-glycero-3-phosphocholine => sn-Glycero-3-phosphocholine. 1-(1-Alkenyl)-sn-glycero-3-phosphocholine + H2O <=> Aldehyde + sn-Glycero-3-phosphocholine (R02745, EC 3.3.2.2). Catalysed by alkenylglycerophosphocholine hydrolase: 120809643, 120812627, tmem86b (120827240).
* sn-Glycero-3-phosphoethanolamine => 1-(1-Alkenyl)-sn-glycero-3-phosphoethanolamine. 1-(1-Alkenyl)-sn-glycero-3-phosphoethanolamine + H2O <=> Aldehyde + sn-Glycero-3-phosphoethanolamine (R03415, EC 3.3.2.2). Catalysed by alkenylglycerophosphocholine hydrolase: 120809643, 120812627, tmem86b.
* 1-(1-Alkenyl)-sn-glycero-3-phosphoethanolamine => O-1-Alk-1-enyl-2-acyl-sn-glycero-3-phosphoethanolamine. Acyl-CoA + 1-(1-Alkenyl)-sn-glycero-3-phosphoethanolamine <=> CoA + O-1-Alk-1-enyl-2-acyl-sn-glycero-3-phosphoethanolamine (R04413, EC 2.3.1.121). Catalysed by lysophospholipid acyltransferase: lpcat4 (120822049).
* O-1-Alk-1-enyl-2-acyl-sn-glycero-3-phosphoethanolamine => 1-(1-Alkenyl)-sn-glycero-3-phosphoethanolamine. O-1-Alk-1-enyl-2-acyl-sn-glycero-3-phosphoethanolamine + H2O <=> 1-(1-Alkenyl)-sn-glycero-3-phosphoethanolamine + Carboxylate (R07379, EC 3.1.1.4). Catalysed by secretory phospholipase A2: 120821017, 120821050, pla2g12a (120824927), 120825705, proca1 (120826042), pla2g10 (120828517), 120830332, pla2g1b (120830660), pla2g3 (120831709), 120831982; phospholipase B1, membrane-associated: 120807779, plb1 (120832966); cytosolic phospholipase A2: pla2g4ab (120823990), 120828307; calcium-independent phospholipase A2: pla2g6 (120824588); HRAS-like suppressor 3: 120814521, rarres3l (120818246), 120818247, 120818248, plaat1l (120819691), 120833445.
* 1-(1-Alkenyl)-sn-glycero-3-phosphoethanolamine => 1-(1-Alkenyl)-sn-glycerol. 1-(1-Alkenyl)-sn-glycero-3-phosphoethanolamine + H2O <=> 1-(1-Alkenyl)-sn-glycerol + Ethanolamine phosphate (R07380, EC 3.1.4.-). Catalysed by ectonucleotide pyrophosphatase/phosphodiesterase family member 6: enpp6 (120818042).
* 1-(1-Alkenyl)-sn-glycero-3-phosphoethanolamine => 1-(1-Alkenyl)-sn-glycero-3-phosphate. 1-(1-Alkenyl)-sn-glycero-3-phosphoethanolamine + H2O <=> 1-(1-Alkenyl)-sn-glycero-3-phosphate + Ethanolamine (R07388, EC 3.1.4.39). Catalysed by ectonucleotide pyrophosphatase/phosphodiesterase family member 2: enpp2 (120809943), 120826442; lysophospholipase D: gdpd1 (120825932), gdpd3a (120827202).
* O-1-Alk-1-enyl-2-acyl-sn-glycero-3-phosphoethanolamine <=> 1-Alkenyl-2-acylglycerol. O-1-Alk-1-enyl-2-acyl-sn-glycero-3-phosphoethanolamine + CMP <=> 1-Alkenyl-2-acylglycerol + CDP-ethanolamine (R07384, EC 2.7.8.1). Catalysed by ethanolaminephosphotransferase: selenoi (120807847); choline/ethanolamine phosphotransferase: cept1b (120835360).
* O-1-Alk-1-enyl-2-acyl-sn-glycero-3-phosphoethanolamine => 2-Acyl-1-(1-alkenyl)-sn-glycero-3-phosphate. O-1-Alk-1-enyl-2-acyl-sn-glycero-3-phosphoethanolamine + H2O <=> 2-Acyl-1-(1-alkenyl)-sn-glycero-3-phosphate + Ethanolamine (R07385, EC 3.1.4.4). Catalysed by phospholipase D1/2: 120812048, pld2 (120821943), pld1a (120833442); phospholipase D3/4: pld7 (120817223), pld3 (120824116), 120832553.
* 1-Alkyl-2-acetyl-sn-glycerol => 2-Acetyl-1-alkyl-sn-glycero-3-phosphocholine. CDP-choline + 1-Alkyl-2-acetyl-sn-glycerol <=> CMP + 2-Acetyl-1-alkyl-sn-glycero-3-phosphocholine (R04321, EC 2.7.8.2). Catalysed by diacylglycerol cholinephosphotransferase: chpt1 (120817677); choline/ethanolamine phosphotransferase: cept1b.
* 2-Acetyl-1-alkyl-sn-glycero-3-phosphocholine => 1-Organyl-2-lyso-sn-glycero-3-phosphocholine. 2-Acetyl-1-alkyl-sn-glycero-3-phosphocholine + H2O <=> 1-Organyl-2-lyso-sn-glycero-3-phosphocholine + Acetate (R04452, EC 3.1.1.47). Catalysed by platelet-activating factor acetylhydrolase: pla2g7 (120807673); platelet-activating factor acetylhydrolase IB subunit alpha: pafah1b1a (120818384), 120821788; platelet-activating factor acetylhydrolase IB subunit beta/gamma: pafah1b3 (120810227), pafah1b2 (120822332).
* 1-Organyl-2-lyso-sn-glycero-3-phosphocholine => 2-Acetyl-1-alkyl-sn-glycero-3-phosphocholine. Acetyl-CoA + 1-Organyl-2-lyso-sn-glycero-3-phosphocholine <=> CoA + 2-Acetyl-1-alkyl-sn-glycero-3-phosphocholine (R03437, EC 2.3.1.67). Catalysed by lysophosphatidylcholine acyltransferase / lyso-PAF acetyltransferase: 120810600, lpcat1 (120826708), lpcat2 (120833708); lysophospholipid acyltransferase: lpcat4.
* 1-Organyl-2-lyso-sn-glycero-3-phosphocholine => 1-Radyl-2-acyl-sn-glycero-3-phosphocholine. Acyl-CoA + 1-Organyl-2-lyso-sn-glycero-3-phosphocholine <=> CoA + 1-Radyl-2-acyl-sn-glycero-3-phosphocholine (R03438, EC 2.3.1.23). Catalysed by lysophosphatidylcholine acyltransferase / lyso-PAF acetyltransferase: 120810600, lpcat1, lpcat2.
* 1-Radyl-2-acyl-sn-glycero-3-phosphocholine => 1-Organyl-2-lyso-sn-glycero-3-phosphocholine. 1-Radyl-2-acyl-sn-glycero-3-phosphocholine + H2O <=> 1-Organyl-2-lyso-sn-glycero-3-phosphocholine + Carboxylate (R07387, EC 3.1.1.4). Catalysed by secretory phospholipase A2: 120821017, 120821050, pla2g12a, 120825705, proca1, pla2g10, 120830332, pla2g1b, pla2g3, 120831982; phospholipase B1, membrane-associated: 120807779, plb1; cytosolic phospholipase A2: pla2g4ab, 120828307; calcium-independent phospholipase A2: pla2g6; HRAS-like suppressor 3: 120814521, rarres3l, 120818247, 120818248, plaat1l, 120833445.
* 2-Acyl-1-alkyl-sn-glycero-3-phosphate => 1-Alkyl-2-acylglycerol. 2-Acyl-1-alkyl-sn-glycero-3-phosphate + H2O <=> 1-Alkyl-2-acylglycerol + Orthophosphate (R04162, EC 3.1.3.4). Catalysed by phospholipid phosphatase: plpp3 (120814816), 120815689, plpp2b (120824229), 120824879, ppap2d (120827610), 120830862, plpp1a (120831999), plpp2a (120832659).
* 1-Alkyl-2-acylglycerol => 1-Alkyl-2-acylglycerophosphoethanolamine. CDP-ethanolamine + 1-Alkyl-2-acylglycerol <=> CMP + 1-Alkyl-2-acylglycerophosphoethanolamine (R06364, EC 2.7.8.1). Catalysed by ethanolaminephosphotransferase: selenoi; choline/ethanolamine phosphotransferase: cept1b.
* 1-Alkyl-2-acylglycerophosphoethanolamine => O-1-Alk-1-enyl-2-acyl-sn-glycero-3-phosphoethanolamine. 1-Alkyl-2-acylglycerophosphoethanolamine + 2 Ferrocytochrome b5 + Oxygen + 2 H+ <=> O-1-Alk-1-enyl-2-acyl-sn-glycero-3-phosphoethanolamine + 2 Ferricytochrome b5 + 2 H2O (R04571, EC 1.14.19.77). Catalysed by plasmanylethanolamine desaturase: peds1 (120828834).
* 1-Alkyl-2-acylglycerol => 1-Radyl-2-acyl-sn-glycero-3-phosphocholine. 1-Alkyl-2-acylglycerol + CDP-choline <=> 1-Radyl-2-acyl-sn-glycero-3-phosphocholine + CMP (R07389, EC 2.7.8.2). Catalysed by diacylglycerol cholinephosphotransferase: chpt1; choline/ethanolamine phosphotransferase: cept1b.
* Acylglycerone phosphate => O-Alkylglycerone phosphate. Acylglycerone phosphate + Long-chain alcohol <=> O-Alkylglycerone phosphate + Long-chain acid anion (R04311, EC 2.5.1.26). Catalysed by alkyldihydroxyacetonephosphate synthase: agps (120833969).

The pathway described above: Ether lipid metabolism - Gasterosteus aculeatus (three-spined stickleback)
KEGG pathway gat00565
Class: Metabolism > Lipid metabolism

[Modules complete in this genome]
* Sulfoglycolipids biosynthesis, ceramide/1-alkyl-2-acylglycerol => sulfatide/seminolipid (M00067)
